# Nucleotide metabolism > purines > GMP biosynthesis > IMP dehydrogenase (IMPDH)

Organism: Oryza sativa Kitaake
Source: MapMan bin assignment (PLAZA 5.0)

Genes assigned to this bin (1):
- OsKitaake03g361800

Identifier: 6.1.2.2
Parent bin: Nucleotide metabolism > purines > GMP biosynthesis
